fatty acid beta-oxidation II (peroxisome) in Neisseria brasiliensis
Subsystem of 2666100.4 (emmamglass/Bacterial_Pathogens_GENRE_Database), a genome-scale metabolic model of Neisseria brasiliensis. It holds 3 reactions and 3 genes.
The model file names no subsystems; reactions are grouped by the subsystem or pathway that their identifiers have in BiGG, VMH, KEGG or MetaCyc, so a group may be only a fragment of its pathway.
The model names genes by KEGG entries, such as nbl:GJV52_02850. These are probably homologs, not this organism's own genes.

- Myristoyl-CoA + O2 => H2O2 + (2E)-Tetradecenoyl-CoA in the cytosol. Acyl-Coa Oxidase (EC 1.3.3.6), encoded by nbl:GJV52_02850 or sht:KO02_16130.
- O2 + Palmitoyl-CoA => H2O2 + (2E)-Hexadecenoyl-CoA in the cytosol. Acyl-Coa Oxidase (EC 1.3.3.6), encoded by nbl:GJV52_02850 or sht:KO02_16130.
- Hexanoyl-CoA + O2 => H2O2 + (2E)-Hexenoyl-CoA in the cytosol. Acyl-Coa Oxidase (EC 1.3.3.6), encoded by nbl:GJV52_02850 or fnu:FN1424 or sht:KO02_16130.